Lipoprotein biosynthesis (diacylglyceryl transfer) in Celeribacter indicus

Class: Protein modification. Proteins placed by automatic annotation (unreviewed entries).

Member: phosphatidylglycerol--prolipoprotein diacylglyceryl transferase (EC 2.5.1.145). Genes: lgt (P73_4643, A0A0B5E115), lgt (P73_3617, A0A0B5E7R0)
  L-cysteinyl-[prolipoprotein] + a 1,2-diacyl-sn-glycero-3-phospho-(1'-sn-glycerol) = an S-1,2-diacyl-sn-glyceryl-L-cysteinyl-[prolipoprotein] + sn-glycerol 1-phosphate + H(+) [RHEA:56712]
